Gut microbiome atlas model msp_1143, a genome-scale metabolic model of unclassified Oscillibacter (metagenomic species pangenome msp_1143): subsystems with one or two reactions
The model file names no subsystems; reactions are grouped by the subsystem or pathway that their identifiers have in BiGG, VMH, KEGG or MetaCyc, so a group may be only a fragment of its pathway.

(aminomethyl)phosphonate degradation
- H2O + PPi => 2 Phosphate + 2 H+ in the cytosol. Pyrophosphate phosphohydrolase (EC 3.6.1.1), no gene assigned.

pyruvate fermentation to acetate and lactate I
- NAD + CoA + Pyruvate => NADH + CO2 + Acetyl-CoA in the cytosol. pyruvate:NAD+ 2-oxidoreductase (CoA-acetylating) (EC 1.2.4.1, 1.8.1.4, 2.3.1.12, 1.2.1.51), no gene assigned.

superoxide radicals degradation
- 2 O2- => O2 + H2O2 in the cytosol. Superoxide:superoxide oxidoreductase (EC 1.15.1.1), no gene assigned.

Streptomycin biosynthesis
- ATP + D-Glucose => ADP + D-glucose-6-phosphate in the cytosol. ATP:D-glucose 6-phosphotransferase (EC 2.7.1.1, 2.7.1.2), no gene assigned.

D-Alanine metabolism
- L-Alanine <=> D-Alanine in the cytosol. L-Alanine racemase (EC 5.1.1.1), no gene assigned.
- ATP + 2 D-Alanine => ADP + Phosphate + H+ + Ala-Ala in the cytosol. D-AlanineD-Alanine ligase (ADP-forming) (EC 6.3.2.4), no gene assigned.

Synthesis and degradation of ketone bodies
- HMG-CoA <=> Acetyl-CoA + Acetoacetate in the cytosol. (S)-3-Hydroxy-3-methylglutaryl-CoA acetoacetate-lyase (EC 4.1.3.4), no gene assigned.
- Succinyl-CoA + Acetoacetate <=> Succinate + Acetoacetyl-CoA in the cytosol. Succinyl-CoA:3-oxo-acid CoA-transferase (EC 2.8.3.5), no gene assigned.

Glutathione metabolism
- H2O + GSH <=> L-Glutamate + Cys-Gly in the cytosol. glutathione hydralase (periplasmic) (EC 2.3.2.2, 3.4.11.4), no gene assigned.
- H2O + Cys-Gly <=> Glycine + L-Cysteine in the cytosol. membrane alanyl aminopeptidase (EC 3.4.11.2, 3.4.11.1, 3.4.11.23, 3.4.13.3), no gene assigned.

S-methyl-5-thio-alpha-D-ribose 1-phosphate degradation II
- MTTL + O-Acetyl-L-homoserine => Acetate + L-Methionine + H+ in the cytosol. O-Acetyl-L-homoserine acetate-lyase (adding methanethiol) (EC 2.5.1.49, 4.2.99.10), no gene assigned.

beta-alanine biosynthesis II
- ATP + CoA + H+ + Propionate => PPi + AMP + Propionyl-CoA in the cytosol. Propanoate:CoA ligase (AMP-forming) (EC 6.2.1.17, 6.2.1.1), no gene assigned.

Biotin metabolism
- PPi + Biotinyl-5-AMP => ATP + H+ + BIOT in the cytosol. Biotin:CoA ligase (AMP-forming) (EC 6.2.1.11, 6.3.4.9, 6.3.4.10, 6.3.4.11, 6.3.4.15), no gene assigned.
- Biotinyl-5-AMP + Apo-[carboxylase] => AMP + Holo-[carboxylase] in the cytosol. Biotinyl-5'-AMP:apo-[carboxylase] ligase (AMP-forming) (EC 6.3.4.9, 6.3.4.10, 6.3.4.11, 6.3.4.15), no gene assigned.

Tyrosine metabolism
- H2O + 3-Fumarylpyruvate => Pyruvate + H+ + Fumarate in the cytosol. 3-Fumarylpyruvate acylhydrolase (EC 3.7.1.5), no gene assigned.

Fatty acid elongation
- CoA + 3-Oxohexanoyl-CoA => Acetyl-CoA + Butyryl-CoA in the cytosol. Acetyl-CoA:acetyl-CoA C-acetyltransferase (EC 2.3.1.9, 2.3.1.16), no gene assigned.
- H2O + Palmitoyl-CoA => CoA + H+ + Palmitate in the cytosol. Palmitoyl-CoA hydrolase (EC 3.1.2.2, 3.1.2.22), no gene assigned.

sedoheptulose bisphosphate bypass
- ATP + Sedoheptulose7-phosphate => ADP + Sedoheptulose 1,7-bisphosphate in the cytosol. ATP:Sedoheptulose 7-phosphate 1-phosphotransferase (EC 2.7.1.11), no gene assigned.

C5-Branched dibasic acid metabolism
- H+ + cis-Aconitate => CO2 + Itaconate in the cytosol. cis-Aconitate carboxy-lyase (EC 4.1.1.6), no gene assigned.
- Succinyl-CoA + Itaconate <=> Succinate + Itaconyl-CoA in the cytosol. Succinyl-CoA:citramalate CoA-transferase (EC 2.8.3.7), no gene assigned.

L-lysine biosynthesis I
- Pyruvate + L-Aspartate4-semialdehyde => 2 H2O + H+ + Dihydrodipicolinate in the cytosol. L-Aspartate-4-semialdehyde hydro-lyase (adding pyruvate and (EC 4.2.1.52), no gene assigned.

methylglyoxal degradation VI
- NADH + H+ + D-Lactaldehyde => NAD + (R)-1,2-Propanediol in the cytosol. (R)-Propane-1,2-diol:NAD+ oxidoreductase (EC 1.1.1.77), no gene assigned.

superpathway of seleno-compound metabolism
- O-Acetyl-L-serine + Selenide <=> Acetate + H+ + Selenocysteine in the cytosol. O3-Acetyl-L-serine acetate-lyase (adding hydrogen sulfide) (EC 2.5.1.47), no gene assigned.

Phosphonate and phosphinate metabolism
- Pyruvate + Ciliatine <=> L-Alanine + Phosphonoacetaldehyde in the cytosol. (2-Aminoethyl)phosphonate:pyruvate aminotransferase (EC 2.6.1.37), no gene assigned.
- Acetyl-CoA + Demethylphosphinothricin <=> CoA + N-Adpt in the cytosol. acetyl-CoA:demethylphosphinothricin N-acetyltransferase (EC 2.3.1.-, 2.3.1.183), no gene assigned.

D-Arginine and D-ornithine metabolism
- H2O + NADP + 2,4-Diaminopentanoate <=> NADPH + NH3 + H+ + 2-Amino-4-oxopentanoate in the cytosol. D-threo-2,4-diaminopentanoate:NADP+ oxidoreductase(phosphorylating) (EC 1.2.1.12, 1.4.1.12), no gene assigned.

lactose degradation II
- H2O + 3-Ketolactose => beta-D-Glucose + 3-Keto-beta-D-galactose in the cytosol. 3-Ketolactose galactohydrolase (EC 3.2.1.23), no gene assigned.

Phenylpropanoid biosynthesis
- H2O + beta-D-Glucosyl-2-coumarinate => D-Glucose + 2-Coumarinate in the cytosol. beta-D-Glucosyl-2-coumarinate glucohydrolase (EC 3.2.1.21), no gene assigned.

Chlorocyclohexane and chlorobenzene degradation
- H2O + Chloroacetic acid <=> H+ + Cl- + Glycolate in the cytosol. Chloroacetic acid halidohydrolase (EC 3.8.1.2, 3.8.1.3), no gene assigned.

poly(ribitol phosphate) wall teichoic acid biosynthesis I (B. subtilis)
- UDP-N-acetyl-D-mannosamine + Undecaprenyl diphospho N-acetyl-glucosamine <=> UDP + N-Acetyl-beta-D-mannosaminyl-1,4-N-acetyl-D- glucosaminyldiphosphoundecaprenol in the cytosol. UDP-N-acetyl-D-mannosamine:N-acetyl-beta-D- (EC 2.4.1.187), no gene assigned.

acetyl-CoA fermentation to butanoate II
- NADPH + H+ + Acetoacetyl-CoA => NADP + 3-Hydroxybutanoyl-CoA in the cytosol. (S)-3-Hydroxybutanoyl-CoA:NADP+ oxidoreductase (EC 1.1.1.157), no gene assigned.

Aminobenzoate degradation
- H2O + Benzamide => NH3 + Benzoate in the cytosol. Acylamide aminohydrolase (EC 3.5.1.4), no gene assigned.
- 2 H2O + Cyanobenzene <=> NH3 + Benzoate in the cytosol. Nitrile aminohydrolase (EC 3.5.5.1), no gene assigned.

Butirosin and neomycin biosynthesis
- NADH + FMN + H+ => NAD + FMNH2 in the cytosol. FMNH2:NAD+ oxidoreductase (EC 1.5.1.29), no gene assigned.
- NADPH + FMN + H+ => NADP + FMNH2 in the cytosol. FMNH2:NADP+ oxidoreductase (EC 1.5.1.29), no gene assigned.

Biosynthesis of ansamycins
- ribose-5-phosphate + Aminofructose 6-phosphate => Sedoheptulose7-phosphate + Iminoerythrose 4-phosphate in the cytosol. sedoheptulose-7-phosphate:D-glyceraldehyde-3-phosphate (EC 2.2.1.1), no gene assigned.

Biosynthesis of vancomycin group antibiotics
- FMN + (S)-4-Hydroxymandelate => FMNH2 + 4-Hydroxybenzoylformate in the cytosol. rxn04482, no gene assigned.

glycine betaine biosynthesis IV (from glycine)
- S-Adenosyl-L-methionine + Sarcosine => S-Adenosyl-homocysteine + H+ + Dimethylglycine in the cytosol. S-adenosyl-L-methionine:sarcosine N-methyltransferase (EC 2.1.1.156, 2.1.1.157), no gene assigned.

oxalate degradation II
- Oxalate + Formyl-CoA <=> Formate + Oxalyl-CoA in the cytosol. formyl-CoA:oxalate CoA-transferase (EC 2.8.3.16), no gene assigned.

long-chain fatty acid activation
- ATP + CoA + H+ + Myristic acid => PPi + AMP + Myristoyl-CoA in the cytosol. fatty-acid--CoA ligase (tetradecanoate) (EC 6.2.1.3), no gene assigned.

S-adenosyl-L-methionine cycle I
- S-Ribosylhomocysteine => Homocysteine + 4-5-dihydroxy-2-3-pentanedione in the cytosol. S-(5-deoxy-D-ribos-5-yl)-L-homocysteine homocysteine-lyase (EC 4.4.1.21), no gene assigned.

Ether lipid metabolism
- Acyl-CoA + 1-Alkyl-sn-glycero-3-phosphate => CoA + 2-Acyl-1-alkyl-sn-glycero-3-phosphate in the cytosol. Acetyl-CoA:1-alkyl-sn-glycero-3-phosphate 2-O-acetyltransferase (EC 2.3.1.51), no gene assigned.

Glycosphingolipid biosynthesis - ganglio series
- H2O + GM2 => N-Acetyl-D-chondrosamine + GM3 in the cytosol. N-Acetyl-D-galactosaminyl-(N-acetylneuraminyl)-D-galactosyl-D- (EC 3.2.1.52), no gene assigned.

Penicillin and cephalosporin biosynthesis
- H2O + Penam => H+ + Penicilloic acid in the cytosol. Penicillin hydrolase (EC 3.5.2.6), no gene assigned.

UREA CYCLE
- 2 ATP + NH3 + H2CO3 => 2 ADP + Phosphate + H+ + Carbamoylphosphate in the cytosol. rxn07456 (EC 6.3.5.5), no gene assigned.

Lipoic acid metabolism
- ATP + H+ + Lipoate <=> PPi + Lipoyl-AMP in the cytosol. ATP:lipoate adenylyltransferase (EC 2.7.7.63), no gene assigned.
- Lipoyl-AMP + Apoprotein => AMP + H+ + Protein N6-(lipoyl)lysine in the cytosol. rxn07585 (EC 2.7.7.63), no gene assigned.

Geraniol degradation
- 3-Hydroxy-3-(4-methylpent-3-en-1-yl)glutaryl-CoA <=> Acetate + 7-Methyl-3-oxo-6-octenoyl-CoA in the cytosol. 3-hydroxy-3-(4-methylpent-3-en-1-yl)glutaryl-CoA acetate-lyase (EC 4.1.99.-, 4.1.3.26), no gene assigned.

enterobacterial common antigen biosynthesis
- UDP-N-acetylglucosamine + Undecaprenylphosphate <=> UMP + Undecaprenyl diphospho N-acetyl-glucosamine in the cytosol. UDP-N-acetylglucosamine:undecaprenylphosphate N-acetylglucosamine -1-phosphate transferase (EC 2.7.8.33), no gene assigned.

superpathway of cytosolic glycolysis (plants), pyruvate dehydrogenase and TCA cycle
- NAD + CoA + 2-Oxoglutarate => NADH + CO2 + Succinyl-CoA in the cytosol. 2-Oxogluterate dehydrogenase (EC 1.2.4.2, 1.8.1.4, 2.3.1.61), no gene assigned.

superpathway of fatty acid biosynthesis II (plant)
- NADH + H+ + (2E)-Hexadecenoyl-[acp] => NAD + Palmitoyl-ACP in the cytosol. enoyl-[acyl-carrier-protein] reductase (NADH) (n-C16:0) (EC 1.3.1.9), no gene assigned.

superpathway of branched chain amino acid biosynthesis
- NADPH + H+ + 2-Aceto-2-hydroxybutanoate => NADP + 2,3-Dihydroxy-3-methylvalerate in the cytosol. ketol-acid reductoisomerase (2-Acetolactate) (EC 1.1.1.86), no gene assigned.

superpathway of phospholipid biosynthesis I (bacteria)
- Glycerol-3-phosphate + strcoa => CoA + 1-octadecanoyl-sn-glycerol 3-phosphate in the cytosol. stearoyl-glycerol-3-phosphate O-acyltransferase (EC 2.3.1.15), no gene assigned.

Flavone and flavonol biosynthesis
- H2O + Luteolin 7-O-[beta-D-glucuronosyl-(1->2)-beta-D-glucuronide]-4'-O-beta-D- glucuronide => Glucuronate + Luteolin 7-O-beta-D-diglucuronide in the cytosol. beta-D-glucuronoside glucuronosohydrolase (EC 3.2.1.31), no gene assigned.

sulfide oxidation III (persulfide dioxygenase)
- H2O + O2 + S-Sulfanylglutathione => GSH + Sulfite in the cytosol. S-sulfanylglutathione:oxygen oxidoreductase (EC 1.13.11.18), no gene assigned.

ketogluconate metabolism
- NADP + L-Sorbosonate <=> NADPH + H+ + 2,5-diketo-D-gluconate in the cytosol. 2-dehydro-L-idonate:NADP+ 5-oxidoreductase (EC 1.1.1.274), no gene assigned.

Polyketide sugar unit biosynthesis
- NADPH + H+ + dTDP-3,4-dioxo-2,6-dideoxy-D-glucose <=> NADP + dTDP-4-oxo-2,6-dideoxy-D-glucose in the cytosol. dTDP-4-oxo-2,6-dideoxy-D-glucose:NADP+ 3-oxidoreductase (EC 1.1.1.-), no gene assigned.

ATP biosynthesis
- ADP [cytosol] + Phosphate [cytosol] + 4 H+ [extracellularC] => H2O [cytosol] + ATP [cytosol] + 3 H+ [cytosol]. ATP synthase (four protons for one ATP) (periplasm) (EC 3.6.3.14, 7.1.2.2), no gene assigned.

L-leucine degradation I
- ADP + Phosphate + Isovaleryl-CoA => ATP + CoA + Isovaleric acid in the cytosol. 4-Methyl-2-oxopentanoate:NAD+ oxidoreductase (EC 1.2.1.25), no gene assigned.